L-methionine biosynthesis via de novo pathway in Rhinopithecus roxellana

Class: Amino-acid biosynthesis. Proteins placed by automatic annotation (unreviewed entries).

Sub-pathway: L-methionine from L-homocysteine (BhmT route)
Step 1 of 1: betaine--homocysteine S-methyltransferase (EC 2.1.1.5). Genes: BHMT (A0A2K6NTQ7)
  L-homocysteine + glycine betaine = N,N-dimethylglycine + L-methionine [RHEA:22336]

Sub-pathway: L-methionine from L-homocysteine (MetH route)
Step 1 of 1: methionine synthase (EC 2.1.1.13). Genes: MTR (A0A2K6NMX3)
  (6S)-5-methyl-5,6,7,8-tetrahydrofolate + L-homocysteine = (6S)-5,6,7,8-tetrahydrofolate + L-methionine [RHEA:11172]

Not placed at a step:
Other members. Genes: BHMT2 (A0A2K6QQ03)
